Protein biosynthesis > ribosome biogenesis > small ribosomal subunit (SSU) > SSU proteome > component eS31
Solanum lycopersicum, MapMan bin assignment (MapMan store resource 539)

Identifier: 17.1.3.1.32
Parent bin: Protein biosynthesis > ribosome biogenesis > small ribosomal subunit (SSU) > SSU proteome

Genes assigned to this bin (4):
LOC138336996, Solyc12g098940, Solyc12g099025, ubi3
